Redox homeostasis > enzymatic reactive oxygen scavenging > glutathione peroxidase
Fragaria vesca, MapMan bin assignment (PLAZA 5.0)

Identifier: 10.2.3
Parent bin: Redox homeostasis > enzymatic reactive oxygen scavenging

Genes assigned to this bin (7):
- FvH4_2g23900
- FvH4_2g41210
- FvH4_5g02130
- FvH4_5g02140
- FvH4_5g02170
- FvH4_5g02171
- FvH4_6g25700
